A KEGG organism pathway
Organism: Leptospira kobayashii (Prokaryotes > Bacteria > Spirochaetota > Leptospira)
Projected from a reference pathway through KEGG orthologs, so not all of it need apply to this organism.

[Genes]
rpoB (LPTSP3_g20580): DNA-directed RNA polymerase subunit beta [K03043; EC 2.7.7.6]
rpoC (LPTSP3_g20570): DNA-directed RNA polymerase subunit beta' [K03046; EC 2.7.7.6]
rpoA (LPTSP3_g20250): DNA-directed RNA polymerase subunit alpha [K03040; EC 2.7.7.6]

This pathway is RNA polymerase - Leptospira kobayashii.
KEGG pathway lkb03020
Class: Genetic Information Processing > Transcription
